Thiamine diphosphate biosynthesis in Putridiphycobacter roseus

Class: Cofactor biosynthesis. Proteins placed by automatic annotation (unreviewed entries).

Sub-pathway: 4-methyl-5-(2-phosphoethyl)-thiazole from 5-(2-hydroxyethyl)-4-methylthiazole
Step 1 of 1: hydroxyethylthiazole kinase (EC 2.7.1.50). Genes: thiM (DNU06_06895, A0A2W1MZA7)
  5-(2-hydroxyethyl)-4-methylthiazole + ATP = 4-methyl-5-(2-phosphooxyethyl)-thiazole + ADP + H(+) [RHEA:24212]

Sub-pathway: thiamine phosphate from 4-amino-2-methyl-5-diphosphomethylpyrimidine and 4-methyl-5-(2-phosphoethyl)-thiazole
Step 1 of 1: thiamine phosphate synthase (EC 2.5.1.3). Genes: thiE (DNU06_06890, A0A2W1NSA4)
  4-methyl-5-(2-phosphooxyethyl)-thiazole + 4-amino-2-methyl-5-(diphosphooxymethyl)pyrimidine + H(+) = thiamine phosphate + diphosphate [RHEA:22328]
  2-[(2R,5Z)-2-carboxy-4-methylthiazol-5(2H)-ylidene]ethyl phosphate + 4-amino-2-methyl-5-(diphosphooxymethyl)pyrimidine + 2 H(+) = thiamine phosphate + CO2 + diphosphate [RHEA:47844]
  2-(2-carboxy-4-methylthiazol-5-yl)ethyl phosphate + 4-amino-2-methyl-5-(diphosphooxymethyl)pyrimidine + 2 H(+) = thiamine phosphate + CO2 + diphosphate [RHEA:47848]
Step 1 of 1: thiamine phosphate synthase (EC 2.5.1.3). Genes: thiE (DNU06_13545, A0A2W1NKZ3)
  2-[(2R,5Z)-2-carboxy-4-methylthiazol-5(2H)-ylidene]ethyl phosphate + 4-amino-2-methyl-5-(diphosphooxymethyl)pyrimidine + 2 H(+) = thiamine phosphate + CO2 + diphosphate [RHEA:47844]
  4-methyl-5-(2-phosphooxyethyl)-thiazole + 4-amino-2-methyl-5-(diphosphooxymethyl)pyrimidine + H(+) = thiamine phosphate + diphosphate [RHEA:22328]
  2-(2-carboxy-4-methylthiazol-5-yl)ethyl phosphate + 4-amino-2-methyl-5-(diphosphooxymethyl)pyrimidine + 2 H(+) = thiamine phosphate + CO2 + diphosphate [RHEA:47848]

Sub-pathway: thiamine diphosphate from thiamine phosphate
Step 1 of 1: thiamine-phosphate kinase (EC 2.7.4.16). Genes: thiL (DNU06_01830, A0A2W1NGH3)
  thiamine phosphate + ATP = thiamine diphosphate + ADP [RHEA:15913]

Not placed at a step:
Member: phosphomethylpyrimidine synthase (EC 4.1.99.17). Genes: thiC (DNU06_13525, A0A2W1NNZ2)
  5-amino-1-(5-phospho-beta-D-ribosyl)imidazole + S-adenosyl-L-methionine = 4-amino-2-methyl-5-(phosphooxymethyl)pyrimidine + CO + 5'-deoxyadenosine + formate + L-methionine + 3 H(+) [RHEA:24840]
Member: thiazole synthase (EC 2.8.1.10). Genes: thiG (DNU06_13550, A0A2W1NB91)
  [ThiS sulfur-carrier protein]-C-terminal-Gly-aminoethanethioate + 2-iminoacetate + 1-deoxy-D-xylulose 5-phosphate = [ThiS sulfur-carrier protein]-C-terminal Gly-Gly + 2-[(2R,5Z)-2-carboxy-4-methylthiazol-5(2H)-ylidene]ethyl phosphate + 2 H2O + H(+) [RHEA:26297]
Member: aminopyrimidine aminohydrolase (EC 3.5.99.2). Genes: tenA (DNU06_06885, A0A2W1N025)
  4-amino-5-aminomethyl-2-methylpyrimidine + H2O = 4-amino-5-hydroxymethyl-2-methylpyrimidine + NH4(+) [RHEA:31799]
  thiamine + H2O = 5-(2-hydroxyethyl)-4-methylthiazole + 4-amino-5-hydroxymethyl-2-methylpyrimidine + H(+) [RHEA:17509]
